Pyridoxal 5'-phosphate salvage in Neisseria lactamica

Class: Cofactor metabolism. Proteins placed by automatic annotation (unreviewed entries).

Sub-pathway: pyridoxal 5'-phosphate from pyridoxine 5'-phosphate
Step 1 of 1: pyridoxal 5'-phosphate synthase (EC 1.4.3.5). Genes: pdxH (NCTC10616_00909, A0A378VJR9)
  pyridoxine 5'-phosphate + O2 = pyridoxal 5'-phosphate + H2O2 [RHEA:15149]
  pyridoxamine 5'-phosphate + O2 + H2O = pyridoxal 5'-phosphate + H2O2 + NH4(+) [RHEA:15817]
